Chorismate biosynthesis in Knoellia sinensis KCTC 19936

Class: Metabolic intermediate biosynthesis. Proteins placed by automatic annotation (unreviewed entries).

Sub-pathway: chorismate from D-erythrose 4-phosphate and phosphoenolpyruvate
Step 1 of 7: 3-deoxy-7-phosphoheptulonate synthase (EC 2.5.1.54). Genes: N802_14220 (A0A0A0J8U6)
  D-erythrose 4-phosphate + phosphoenolpyruvate + H2O = 7-phospho-2-dehydro-3-deoxy-D-arabino-heptonate + phosphate [RHEA:14717]
Step 2 of 7: 3-dehydroquinate synthase (EC 4.2.3.4). Genes: aroB (N802_16825, A0A0A0J6T7)
  7-phospho-2-dehydro-3-deoxy-D-arabino-heptonate = 3-dehydroquinate + phosphate [RHEA:21968]
Step 3 of 7: 3-dehydroquinate dehydratase (EC 4.2.1.10). Genes: aroQ (N802_08400, A0A0A0J9I8)
  3-dehydroquinate = 3-dehydroshikimate + H2O [RHEA:21096]
Step 4 of 7: shikimate dehydrogenase (NADP(+)) (EC 1.1.1.25). Genes: N802_10715 (A0A0A0J8Z5)
  shikimate + NADP(+) = 3-dehydroshikimate + NADPH + H(+) [RHEA:17737]
Step 5 of 7: shikimate kinase (EC 2.7.1.71). Genes: aroK (N802_16820, A0A0A0J5K1)
  shikimate + ATP = 3-phosphoshikimate + ADP + H(+) [RHEA:13121]
Step 6 of 7: 3-phosphoshikimate 1-carboxyvinyltransferase (EC 2.5.1.19). Genes: aroA (N802_02590, A0A0A0JDR2)
  3-phosphoshikimate + phosphoenolpyruvate = 5-O-(1-carboxyvinyl)-3-phosphoshikimate + phosphate [RHEA:21256]
Step 7 of 7: chorismate synthase (EC 4.2.3.5). Genes: aroC (N802_16815, A0A0A0J8X7)
  5-O-(1-carboxyvinyl)-3-phosphoshikimate = chorismate + phosphate [RHEA:21020]
